Pathway: Peroxisome - Azospirillum lipoferum
KEGG pathway ali04146
Organism: Azospirillum lipoferum (Prokaryotes > Bacteria > Alphaproteobacteria > Azospirillum)
Genes are placed on KEGG's reference pathway by orthology. The organism may not use every step.
Class: Cellular Processes > Transport and catabolism

Peroxisomes are essential organelles that play a key role in redox signalling and lipid homeostasis. They contribute to many crucial metabolic processes such as fatty acid oxidation, biosynthesis of ether lipids and free radical detoxification. The biogenesis of peroxisomes starts with the early peroxins PEX3, PEX16 and PEX19 and proceeds via several steps. The import of membrane proteins into peroxisomes needs PEX19 for recognition, targeting and insertion via docking at PEX3. Matrix proteins in the cytosol are recognized by peroxisomal targeting signals (PTS) and transported to the docking complex at the peroxisomal membrane. Peroxisomes' deficiencies lead to severe and often fatal inherited peroxisomal disorders (PD). PDs are usually classified in two groups. The first group is disorders of peroxisome biogenesis which include Zellweger syndrome, and the second group is single peroxisomal enzyme deficiencies.

## Genes
- AZOLI_0622: putative acyl-CoA transferase [K01796; EC 5.1.99.4]
- fadD1 (AZOLI_0308): long-chain acyl-CoA synthetase [K01897; EC 6.2.1.3]
- fad2 (AZOLI_1602): long-chain acyl-CoA synthetase [K01897; EC 6.2.1.3]
- AZOLI_p10194: putative long-chain-fatty-acid-CoA ligase [K01897; EC 6.2.1.3]
- AZOLI_p10613: Putative AMP-dependent synthetase and ligase [K01897; EC 6.2.1.3]
- AZOLI_0290: putative NAD(+) pyrophosphatase [K03426; EC 3.6.1.22]
- matA (AZOLI_1863): Malonyl-CoA decarboxylase [K01578; EC 4.1.1.9]
- AZOLI_1681: isocitrate dehydrogenase [K00031; EC 1.1.1.42]
- icd (AZOLI_1690): Isocitrate dehydrogenase [K00031; EC 1.1.1.42]
- hmgL1 (AZOLI_p10024): hydroxymethylglutaryl-CoA lyase [K01640; EC 4.1.3.4]
- hmgL2 (AZOLI_p20451): Hydroxymethylglutaryl-CoA lyase [K01640; EC 4.1.3.4]
- katA (AZOLI_p30387): catalase (hydroperoxidase II) [K03781; EC 1.11.1.6]
- sodC (AZOLI_2596): Superoxide dismutase [Cu-Zn] [K04565; EC 1.15.1.1]
- sodB1 (AZOLI_1390): superoxide dismutase, iron/manganese cofactor [K04564; EC 1.15.1.1]
- sodB2 (AZOLI_p20656): superoxide dismutase, iron/manganese cofactor [K04564; EC 1.15.1.1]
